Organism: Salinivirga cyanobacteriivorans L21-Spi-D4, genome GCF_001443605.1 (Bacteroidota); 6 of 10 orthologous groups of one pathway present.

- ThrA, Homoserine dehydrogenase (COG0460; EC 1.1.1.3): L21SP5_RS07695 (WP_081421471.1, 419 aa)
- MET2, Homoserine O-acetyltransferase (COG2021; EC 2.3.1.31): L21SP5_RS07690 (WP_057952682.1, 336 aa)
- MET17, O-acetylhomoserine sulfhydrylase (COG2873; EC 2.5.1.49): L21SP5_RS07685 (WP_057952681.1, 425 aa)
- MetH1, Methionine synthase I (cobalamin-dependent), methyltransferase domain (COG0646; EC 2.1.1.13): L21SP5_RS07700 (WP_057952683.1, 1220 aa)
- MetH2, Methionine synthase I, cobalamin-binding domain (COG1410; EC 2.1.1.13): L21SP5_RS07700 (WP_057952683.1, 1220 aa)
- MetK, S-adenosylmethionine synthetase (COG0192; EC 2.5.1.6): L21SP5_RS18685 (WP_057954671.1, 423 aa)
Not found in this genome: MetA (COG1897), MetC (COG0626), MetE (COG0620), MetK2 (COG1812)

Pathway or system: Methionine biosynthesis.
